Organism: Homo sapiens
Evidence: text mining, prediction, high-throughput screens or automatic expansion of pathway diagrams; not curated as such by hand

Text-mined or predicted regulation:
1. Transcription factors without a cited paper, each regulates transcription of [this gene product]: CEBPA, CTCF, HNF4A, MITF, STAT1, TFAP2C [PAZAR, DoRothEA confidence D]

Target: CREG2
Identifier: Q8IUH2
Protein name: Protein CREG2